# Cysteine and methionine metabolism - Chenopodium quinoa (quinoa)
KEGG pathway cqi00270
Organism: Chenopodium quinoa (quinoa) (Eukaryotes > Plants > Eudicots > Goosefoot family)
Derived from the reference map by orthology, which does not show that the pathway is active here.
Only part of this genome's gene assignments is listed here.
Class: Metabolism > Amino acid metabolism

Methionine salvage pathway (module M00034, complete in this genome):
Step 1: L-Methionine => S-Adenosyl-L-methionine. Reaction R00177.
Step 2: S-Adenosyl-L-methionine => S-Adenosylmethioninamine. Reaction R00178.
Step 3: S-Adenosylmethioninamine => 5'-Methylthioadenosine. Reaction R01920.
Step 4: 5'-Methylthioadenosine => 5-Methylthio-D-ribose. 5'-Methylthioadenosine + H2O <=> Adenine + 5-Methylthio-D-ribose (R01401, EC 3.2.2.16). Catalysed by 5'-methylthioadenosine nucleosidase: 110718597.
Step 5: 5-Methylthio-D-ribose => S-Methyl-5-thio-D-ribose 1-phosphate. ATP + 5-Methylthio-D-ribose <=> ADP + S-Methyl-5-thio-D-ribose 1-phosphate (R04143, EC 2.7.1.100). Catalysed by 5-methylthioribose kinase: 110726670.
Step 6: S-Methyl-5-thio-D-ribose 1-phosphate <=> S-Methyl-5-thio-D-ribulose 1-phosphate (R04420, EC 5.3.1.23). Catalysed by methylthioribose-1-phosphate isomerase: 110721795.
Step 7: S-Methyl-5-thio-D-ribulose 1-phosphate => 2,3-Diketo-5-methylthiopentyl-1-phosphate. S-Methyl-5-thio-D-ribulose 1-phosphate <=> 2,3-Diketo-5-methylthiopentyl-1-phosphate + H2O (R07392, EC 4.2.1.109). Catalysed by methylthioribulose 1-phosphate dehydratase / enolase-phosphatase E1: 110690305.
Step 8: 2,3-Diketo-5-methylthiopentyl-1-phosphate => 2-Hydroxy-3-keto-5-methylthiopentenyl-1-phosphate. Reaction R07393.
Step 9: 2-Hydroxy-3-keto-5-methylthiopentenyl-1-phosphate => 1,2-Dihydroxy-5-(methylthio)pent-1-en-3-one. Reaction R07394.
* Alternative to steps 8-9: 2,3-Diketo-5-methylthiopentyl-1-phosphate => 1,2-Dihydroxy-5-(methylthio)pent-1-en-3-one. 2,3-Diketo-5-methylthiopentyl-1-phosphate + H2O <=> 1,2-Dihydroxy-5-(methylthio)pent-1-en-3-one + Orthophosphate (R07395, EC 3.1.3.77). Catalysed by methylthioribulose 1-phosphate dehydratase / enolase-phosphatase E1: 110690305.
Step 10: 1,2-Dihydroxy-5-(methylthio)pent-1-en-3-one => 4-Methylthio-2-oxobutanoic acid. 1,2-Dihydroxy-5-(methylthio)pent-1-en-3-one + Oxygen <=> 4-Methylthio-2-oxobutanoic acid + Formate (R07364, EC 1.13.11.54). Catalysed by 1,2-dihydroxy-3-keto-5-methylthiopentene dioxygenase: 110727373.
Step 11: 4-Methylthio-2-oxobutanoic acid => L-Methionine. 4-Methylthio-2-oxobutanoic acid + L-Glutamate <=> L-Methionine + 2-Oxoglutarate (R07396, EC 2.6.1.5). Catalysed by tyrosine aminotransferase: 110683880, 110686958, 110700147, 110700148, 110732609. Alternatively: L-Glutamine + 4-Methylthio-2-oxobutanoic acid <=> 2-Oxoglutaramate + L-Methionine (R12507, EC 2.6.1.117). Catalysed by L-glutamine---4-(methylsulfanyl)-2-oxobutanoate aminotransferase: 110725343.

Cysteine biosynthesis, serine => cysteine (module M00021, complete in this genome):
Step 1: L-Serine <=> O-Acetyl-L-serine. L-Serine + Acetyl-CoA <=> O-Acetyl-L-serine + CoA (R00586, EC 2.3.1.30). Catalysed by serine O-acetyltransferase: 110694596, 110702951, 110705939, 110706962.
Step 2: O-Acetyl-L-serine + Hydrogen sulfide => L-Cysteine. O-Acetyl-L-serine + Hydrogen sulfide <=> L-Cysteine + Acetate (R00897, EC 2.5.1.47). Catalysed by cysteine synthase: 110718240, 110735495; L-3-cyanoalanine synthase/ cysteine synthase: 110714064.

Further reactions:
* L-Homocysteine => L-Methionine. 5-Methyltetrahydropteroyltri-L-glutamate + L-Homocysteine <=> Tetrahydropteroyltri-L-glutamate + L-Methionine (R04405, EC 2.1.1.14). Catalysed by 5-methyltetrahydropteroyltriglutamate--homocysteine methyltransferase: 110688806.
* S-Adenosyl-L-methionine => S-Adenosyl-L-homocysteine. S-Adenosyl-L-methionine + DNA cytosine <=> S-Adenosyl-L-homocysteine + 5-Methylcytosine in DNA (R04858, EC 2.1.1.37). Catalysed by DNA (cytosine-5)-methyltransferase 1: 110682302, 110690845, 110692987, 110695927, 110698336, 110718120, 110726859, 110730088, 110736124; DNA (cytosine-5)-methyltransferase 3: 110736877.
* S-Adenosyl-L-methionine => 1-Aminocyclopropane-1-carboxylate. S-Adenosyl-L-methionine <=> 1-Aminocyclopropane-1-carboxylate + 5'-Methylthioadenosine (R00179, EC 4.4.1.14). Catalysed by 1-aminocyclopropane-1-carboxylate synthase: 110681722, 110685603, 110716696, 110716943; 1-aminocyclopropane-1-carboxylate synthase 1/2/6: 110714439, 110719582, 110722600, 110731584.
* L-Methionine => Methanethiol. L-Methionine + H2O <=> Methanethiol + Ammonia + 2-Oxobutanoate (R00654, EC 4.4.1.11). Catalysed by methionine-gamma-lyase: 110732304.
* L-Methionine => 4-Methylthio-2-oxobutanoic acid. L-Methionine + Indolepyruvate <=> 4-Methylthio-2-oxobutanoic acid + L-Tryptophan (R12055, EC 2.6.1.-). Catalysed by aromatic aminotransferase: 110698724.
* 1,2-Dihydroxy-5-(methylthio)pent-1-en-3-one => 3-(Methylthio)propanoate. 1,2-Dihydroxy-5-(methylthio)pent-1-en-3-one + Oxygen <=> 3-(Methylthio)propanoate + Formate + CO (R07363, EC 1.13.11.53). Catalysed by 1,2-dihydroxy-3-keto-5-methylthiopentene dioxygenase: 110727373.
* 2-Oxobutanoate <=> (S)-2-Aminobutanoate. (S)-2-Aminobutanoate + 2-Oxoglutarate <=> 2-Oxobutanoate + L-Glutamate (R10991, EC 2.6.1.42). Catalysed by branched-chain amino acid aminotransferase: 110686173, 110690904, 110690905, 110691105, 110692325, 110692373, 110692375, 110719991, 110722530, 110732056.
* 2-Oxobutanoate <=> (S)-2-Aminobutanoate. L-Alanine + 2-Oxobutanoate <=> Pyruvate + (S)-2-Aminobutanoate (R10992, EC 2.6.1.44). Catalysed by alanine-glyoxylate transaminase / (R)-3-amino-2-methylpropionate-pyruvate transaminase: 110698132, 110728548, 110730754, 110733828, 110735393.
* 3-Sulfino-L-alanine => 3-Sulfinylpyruvate. 3-Sulfino-L-alanine + 2-Oxoglutarate <=> 3-Sulfinylpyruvate + L-Glutamate (R02619, EC 2.6.1.1). Catalysed by aspartate aminotransferase, chloroplastic: 110705751, 110733645; aspartate aminotransferase, cytoplasmic: 110691006, 110702107, 110705616, 110707768; aspartate aminotransferase, mitochondrial: 110699711, 110719128.
* Mercaptopyruvate => 3-Mercaptolactate. 3-Mercaptolactate + NAD+ <=> Mercaptopyruvate + NADH + H+ (R03104, EC 1.1.1.27). Catalysed by L-lactate dehydrogenase: 110704635.
* L-Cysteine <=> Mercaptopyruvate. L-Cysteine + 2-Oxoglutarate <=> Mercaptopyruvate + Glutamate (R00896, EC 2.6.1.1). Catalysed by aspartate aminotransferase, chloroplastic: 110705751, 110733645; aspartate aminotransferase, cytoplasmic: 110691006, 110702107, 110705616, 110707768; aspartate aminotransferase, mitochondrial: 110699711, 110719128.
* L-Cysteate <=> 3-Sulfopyruvate. L-Cysteate + 2-Oxoglutarate <=> 3-Sulfopyruvate + L-Glutamate (R02433, EC 2.6.1.1). Catalysed by aspartate aminotransferase, chloroplastic: 110705751, 110733645; aspartate aminotransferase, cytoplasmic: 110691006, 110702107, 110705616, 110707768; aspartate aminotransferase, mitochondrial: 110699711, 110719128.
* O-Phospho-L-serine <=> 3-Phosphonooxypyruvate. O-Phospho-L-serine + 2-Oxoglutarate <=> 3-Phosphonooxypyruvate + L-Glutamate (R04173, EC 2.6.1.52). Catalysed by phosphoserine aminotransferase: 110694771, 110724867.
* 3-Phosphonooxypyruvate <=> 3-Phospho-D-glycerate. 3-Phospho-D-glycerate + NAD+ <=> 3-Phosphonooxypyruvate + NADH + H+ (R01513, EC 1.1.1.95). Catalysed by D-3-phosphoglycerate dehydrogenase / 2-oxoglutarate reductase: 110713319, 110716502.
* O-Phospho-L-serine => L-Cysteine. O-Phospho-L-serine + Hydrogen sulfide <=> L-Cysteine + Orthophosphate (R07274, EC 2.5.1.47). Catalysed by cysteine synthase: 110718240, 110735495.
* (2R)-3-Sulfolactate <=> 3-Sulfopyruvate. (2R)-3-Sulfolactate + NAD+ <=> 3-Sulfopyruvate + NADH + H+ (R07136, EC 1.1.1.37). Catalysed by malate dehydrogenase: 110689431, 110703738, 110714132, 110718311, 110721337; malate dehydrogenase: 110686158, 110686902, 110689818, 110700602, 110722334, 110726448, 110728589, 110737759.

Modules complete in this genome:
* Cysteine biosynthesis, serine => cysteine (M00021)
* Ethylene biosynthesis, methionine => ethylene (M00368)
* Methionine salvage pathway (M00034)
